Zosma27g00800 targets
Zostera marina, PlantRegMap

Method: promoter scan with the factor's binding motif, no further support

Genes with the motif in their promoter (149):
Zosma16g01640 Zosma1g03920 Zosma183g00170 Zosma374g00050 Zosma105g00720 Zosma29g00340 Zosma215g00240 Zosma183g00180 Zosma21g00150 Zosma31g01320 Zosma122g00290 Zosma213g00050 Zosma41g00930 Zosma170g00260 Zosma2g00230 Zosma219g00010 Zosma246g00300 Zosma66g00770 Zosma1g03160 Zosma166g00560 Zosma8g01310 Zosma406g00030 Zosma322g00040 Zosma70g00090 Zosma124g00290
Zosma31g00910 Zosma450g00100 Zosma263g00020 Zosma1g03740 Zosma104g00370 Zosma240g00220 Zosma255g00110 Zosma98g00010 Zosma27g01190 Zosma161g00140 Zosma59g00770 Zosma74g00160 Zosma64g00850 Zosma168g00160 Zosma64g00530 Zosma53g00020 Zosma7712g00010 Zosma209g00440 Zosma199g00280 Zosma59g00350 Zosma106g00720 Zosma87g00170 Zosma41g00770 Zosma111g00150 Zosma265g00160
Zosma248g00060 Zosma99g00140 Zosma29g00350 Zosma98g00470 Zosma132g00560 Zosma96g00200 Zosma10g01430 Zosma95g00660 Zosma123g00300 Zosma64g00150 Zosma11g01280 Zosma52g00160 Zosma23g00230 Zosma104g00380 Zosma64g00260 Zosma24g00560 Zosma158g00130 Zosma68g00250 Zosma8g00290 Zosma67g00050 Zosma68g00240 Zosma220g00230 Zosma7g01800 Zosma193g00500 Zosma231g00140
Zosma160g00200 Zosma25g01610 Zosma59g00630 Zosma273g00040 Zosma237g00140 Zosma70g00390 Zosma27g00280 Zosma123g00150 Zosma209g00430 Zosma244g00110 Zosma169g00450 Zosma15g01040 Zosma176g00400 Zosma21g00420 Zosma104g00260 Zosma208g00230 Zosma1g00350 Zosma20g00770 Zosma172g00060 Zosma34g01270 Zosma27g00330 Zosma270g00120 Zosma567g00030 Zosma89g00430 Zosma17g00640
Zosma2g03530 Zosma91g00230 Zosma183g00370 Zosma47g00450 Zosma250g00070 Zosma778g00020 Zosma15g00800 Zosma81g01130 Zosma35g00240 Zosma96g00140 Zosma20g00930 Zosma6g00950 Zosma11g00330 Zosma149g00010 Zosma1g02160 Zosma161g00150 Zosma281g00170 Zosma88g00140 Zosma289g00300 Zosma203g00030 Zosma64g00380 Zosma153g00040 Zosma1g03260 Zosma1g03150 Zosma60g00480
Zosma10g01460 Zosma24g01320 Zosma192g00130 Zosma34g00950 Zosma203g00320 Zosma393g00160 Zosma422g00020 Zosma208g00240 Zosma34g00940 Zosma14g00120 Zosma16g01650 Zosma79g00560 Zosma393g00170 Zosma35g00610 Zosma122g00420 Zosma44g00840 Zosma215g00250 Zosma215g00020 Zosma388g00120 Zosma170g00040 Zosma75g00600 Zosma1285g00010 Zosma27g01200 Zosma82g00350
